Pathway: Lysine degradation - Alicyclobacillus acidoterrestris
KEGG pathway aaco00310
Organism: Alicyclobacillus acidoterrestris (Prokaryotes > Bacteria > Bacilli > Alicyclobacillus)
The steps and any description are KEGG's general ones. This genome's genes are matched to them by orthology.
Class: Metabolism > Amino acid metabolism

Reactions:
- 5-Aminopentanoate <=> 5-Oxopentanoate. 5-Aminopentanoate + 2-Oxoglutarate <=> 5-Oxopentanoate + L-Glutamate (R02274, EC 2.6.1.48). Catalysed by 4-aminobutyrate aminotransferase / (S)-3-amino-2-methylpropionate transaminase / 5-aminovalerate transaminase: gabT (K1I37_17715).
- 5-Oxopentanoate <=> Glutarate. 5-Oxopentanoate + NAD+ + H2O <=> Glutarate + NADH + H+ (R02401, EC 1.2.1.20). Catalysed by succinate-semialdehyde dehydrogenase / glutarate-semialdehyde dehydrogenase: K1I37_19030, K1I37_05165.
- Crotonoyl-CoA => (S)-3-Hydroxybutanoyl-CoA. (S)-3-Hydroxybutanoyl-CoA <=> Crotonoyl-CoA + H2O (R03026, EC 4.2.1.17). Catalysed by enoyl-CoA hydratase: K1I37_19055.
- Acetoacetyl-CoA => Acetyl-CoA. 2 Acetyl-CoA <=> CoA + Acetoacetyl-CoA (R00238, EC 2.3.1.9). Catalysed by acetyl-CoA C-acetyltransferase: K1I37_17565, K1I37_17455.
- [Dihydrolipoyllysine-residue succinyltransferase] S-glutaryldihydrolipoyllysine => Glutaryl-CoA. Glutaryl-CoA + Enzyme N6-(dihydrolipoyl)lysine <=> CoA + [Dihydrolipoyllysine-residue succinyltransferase] S-glutaryldihydrolipoyllysine (R02571, EC 2.3.1.61). Catalysed by 2-oxoglutarate dehydrogenase E2 component (dihydrolipoamide succinyltransferase): odhB (K1I37_16290).
- Enzyme N6-(dihydrolipoyl)lysine => Enzyme N6-(lipoyl)lysine. Enzyme N6-(dihydrolipoyl)lysine + NAD+ <=> Enzyme N6-(lipoyl)lysine + NADH + H+ (R07618, EC 1.8.1.4). Catalysed by dihydrolipoyl dehydrogenase: lpdA (K1I37_04675).
- D-Lysine <=> 6-Amino-2-oxohexanoate. D-Lysine + 2-Oxo acid <=> 6-Amino-2-oxohexanoate + D-Amino acid (R02851, EC 2.6.1.21). Catalysed by D-alanine transaminase: K1I37_07960.
- 4-Trimethylammoniobutanal => 4-Trimethylammoniobutanoate. 4-Trimethylammoniobutanal + NAD+ + H2O <=> 4-Trimethylammoniobutanoate + NADH + H+ (R03283, EC 1.2.1.3). Catalysed by aldehyde dehydrogenase (NAD+): K1I37_18870.
